# Lipid metabolism > fatty acid biosynthesis > acetyl-CoA generation > plastidial pyruvate dehydrogenase complex > dihydrolipoamide dehydrogenase component E3

Organism: Chenopodium quinoa
Source: MapMan bin assignment (PLAZA 5.0)

Genes assigned to this bin (2):
- AUR62016133
- LOC110738060 (dihydrolipoyl dehydrogenase 2, chloroplastic-like)

Identifier: 5.1.2.2.3
Parent bin: Lipid metabolism > fatty acid biosynthesis > acetyl-CoA generation > plastidial pyruvate dehydrogenase complex
